Organism: Cenchrus purpureus
Source: MapMan bin assignment (PLAZA 5.0)

Genes assigned to this bin (14):
GWHGAORA021391 GWHGAORA012871 GWHGAORA063139 GWHGAORA012759 GWHGAORA031445 GWHGAORA012820 GWHGAORA031314 GWHGAORA057004 GWHGAORA029498 GWHGAORA034715 GWHGAORA045105 GWHGAORA031334 GWHGAORA021354 GWHGAORA045119

MapMan bin: Secondary metabolism > phenolics > flavonoid biosynthesis > aurones > aureusidin synthase
Identifier: 9.2.2.8.1
Parent bin: Secondary metabolism > phenolics > flavonoid biosynthesis > aurones
